Organism: Ectopseudomonas guguanensis. Proteins placed by automatic annotation (unreviewed entries).

Member: UDP-N-acetylglucosamine diphosphorylase (EC 2.7.7.23); glucosamine-1-phosphate N-acetyltransferase (EC 2.3.1.157). Genes: glmU (SAMN05216213_108162, A0A1H0WY97)
  N-acetyl-alpha-D-glucosamine 1-phosphate + UTP + H(+) = UDP-N-acetyl-alpha-D-glucosamine + diphosphate [RHEA:13509]
  alpha-D-glucosamine 1-phosphate + acetyl-CoA = N-acetyl-alpha-D-glucosamine 1-phosphate + CoA + H(+) [RHEA:13725]
Member: UDP-3-O-(3-hydroxymyristoyl)glucosamine N-acyltransferase (EC 2.3.1.191). Genes: lpxD (SAMN05216213_107193, A0A1H0WN88)
  a UDP-3-O-[(3R)-3-hydroxyacyl]-alpha-D-glucosamine + a (3R)-hydroxyacyl-[ACP] = a UDP-2-N,3-O-bis[(3R)-3-hydroxyacyl]-alpha-D-glucosamine + holo-[ACP] + H(+) [RHEA:53836]
Member: lipid-A-disaccharide synthase (EC 2.4.1.182). Genes: lpxB (SAMN05216213_107196, A0A1H0WN72)
  a lipid X + a UDP-2-N,3-O-bis[(3R)-3-hydroxyacyl]-alpha-D-glucosamine = a lipid A disaccharide + UDP + H(+) [RHEA:67828]

Pathway: LPS lipid A biosynthesis (bacterial outer membrane biogenesis) in Ectopseudomonas guguanensis.
